# Peptidoglycan biosynthesis - Saccharothrix camelliae
KEGG pathway scah00550
Organism: Saccharothrix camelliae (Prokaryotes > Bacteria > Actinomycetota > Saccharothrix)
Derived from the reference map by orthology, which does not show that the pathway is active here.
Only part of this genome's gene assignments is listed here.
Class: Metabolism > Glycan biosynthesis and metabolism

Reactions:
  UDP-N-acetyl-alpha-D-glucosamine => UDP-N-acetyl-3-(1-carboxyvinyl)-D-glucosamine. Phosphoenolpyruvate + UDP-N-acetyl-alpha-D-glucosamine <=> UDP-N-acetyl-3-(1-carboxyvinyl)-D-glucosamine + Orthophosphate (R00660, EC 2.5.1.7). Catalysed by UDP-N-acetylglucosamine 1-carboxyvinyltransferase: murA (AB0F89_13260).
